Pyridoxal 5'-phosphate salvage in Rhizobium oryziradicis

Class: Cofactor metabolism. Proteins placed by automatic annotation (unreviewed entries).

Sub-pathway: pyridoxal 5'-phosphate from pyridoxine 5'-phosphate
Step 1 of 1: pyridoxal 5'-phosphate synthase (EC 1.4.3.5). Genes: pdxH (BJF95_10745, A0A1Q8ZUL1)
  pyridoxine 5'-phosphate + O2 = pyridoxal 5'-phosphate + H2O2 [RHEA:15149]
  pyridoxamine 5'-phosphate + O2 + H2O = pyridoxal 5'-phosphate + H2O2 + NH4(+) [RHEA:15817]
